Heme O biosynthesis in Roseivirga spongicola

Class: Porphyrin-containing compound metabolism. Proteins placed by automatic annotation (unreviewed entries).

Sub-pathway: heme O from protoheme
Step 1 of 1: heme o synthase (EC 2.5.1.141). Genes: ctaB (AWW68_09555, A0A150XBS7)
  heme b + (2E,6E)-farnesyl diphosphate + H2O = Fe(II)-heme o + diphosphate [RHEA:28070]
